A KEGG organism pathway
Organism: Centruroides sculpturatus (bark scorpion) (Eukaryotes > Animals > other Arthropods > Chelicerates)
Projected from a reference pathway through KEGG orthologs, so not all of it need apply to this organism.

Reactions
* Thiamin monophosphate => Thiamine. Thiamin monophosphate + H2O <=> Thiamine + Orthophosphate (R02135, EC 3.1.3.1, 3.1.3.2). Catalysed by alkaline phosphatase: 111614881, 111625994, 111626020, 111626021, 111641400; low molecular weight phosphotyrosine protein phosphatase: 111615061.
* Thiamine => Thiamin diphosphate. ATP + Thiamine <=> AMP + Thiamin diphosphate (R00619, EC 2.7.6.2). Catalysed by thiamine pyrophosphokinase: 111633456.
* Thiamin diphosphate => Thiamin monophosphate. Thiamin diphosphate + H2O <=> Thiamin monophosphate + Orthophosphate (R00615, EC 3.6.1.15). Catalysed by nucleoside-triphosphatase: 111631535.
* Thiamin triphosphate => Thiamin diphosphate. Thiamin triphosphate + H2O <=> Thiamin diphosphate + Orthophosphate (R00618, EC 3.6.1.28). Catalysed by thiamine-triphosphatase: 111618297.
* Thiamin diphosphate => Thiamin triphosphate. Thiamin diphosphate + ADP <=> Thiamin triphosphate + AMP (R11319, EC 2.7.4.3). Catalysed by adenylate kinase: 111618358, 111618366, 111621970, Ak2 (111636805), 111636806, 111636809.
* [Enzyme]-cysteine + L-Cysteine => [Enzyme]-S-sulfanylcysteine. [Enzyme]-cysteine + L-Cysteine <=> [Enzyme]-S-sulfanylcysteine + L-Alanine (R07460, EC 2.8.1.7). Catalysed by cysteine desulfurase: 111630463.

This pathway is Thiamine metabolism - Centruroides sculpturatus (bark scorpion).
KEGG pathway cscu00730
Class: Metabolism > Metabolism of cofactors and vitamins
